Organism: Medicago truncatula
Source: MapMan bin assignment (PLAZA 5.0)

Genes assigned to this bin (11):
Medtr1g057810 Medtr1g069490 Medtr1g069745 Medtr1g076850 Medtr1g101950 Medtr1g105150 Medtr2g098950 Medtr4g067310 Medtr5g079460 Medtr6g089480 Medtr7g075860

MapMan bin: Carbohydrate metabolism > sucrose metabolism > degradation > fructose kinase
Identifier: 3.1.4.4
Parent bin: Carbohydrate metabolism > sucrose metabolism > degradation
